Phospholipid biosynthesis in Mangrovibacillus cuniculi R1DC41

Genome GCF_015482585.1 (Bacilli); 7 of 8 orthologous groups present.

- PlsC, 1-acyl-sn-glycerol-3-phosphate acyltransferase (COG0204; EC 2.3.1.51): G8O30_RS06290 (WP_239674126.1, 245 aa), G8O30_RS06435 (WP_239674151.1, 245 aa), G8O30_RS06950 (WP_239674248.1, 194 aa)
- CdsA, CDP-diglyceride synthetase (COG0575; EC 2.7.7.41): G8O30_RS05060 (WP_239673900.1, 264 aa)
- Cls, Phosphatidylserine/phosphatidylglycerophosphate/cardiolipin synthase (COG1502; EC 2.7.8.8): G8O30_RS03465 (WP_239673600.1, 503 aa), G8O30_RS03650 (WP_239673634.1, 409 aa), G8O30_RS11830 (WP_239672260.1, 650 aa), G8O30_RS12685 (WP_239672424.1, 398 aa)
- Psd, Phosphatidylserine decarboxylase (COG0688; EC 4.1.1.65): G8O30_RS08310 (WP_239671629.1, 257 aa)
- PgsA, Phosphatidylglycerophosphate synthase (COG0558; EC 2.7.8.5): G8O30_RS05250 (WP_239673934.1, 195 aa), G8O30_RS15160 (WP_239672854.1, 193 aa)
- PgpA, Phosphatidylglycerophosphatase A (COG1267; EC 3.1.3.27): G8O30_RS10705 (WP_239672053.1, 167 aa)
- PgpB, Membrane-associated phospholipid phosphatase (COG0671; EC 3.1.3.27): G8O30_RS13595 (WP_239672597.1, 172 aa)
Not found in this genome: PlsB (COG2937)
